Pathway: Nicotinate and nicotinamide metabolism - Methanothermobacter tenebrarum
KEGG pathway mtee00760
Organism: Methanothermobacter tenebrarum (Prokaryotes > Archaea > Methanobacteriota > Methanothermobacter)
The steps and any description are KEGG's general ones. This genome's genes are matched to them by orthology.
Class: Metabolism > Metabolism of cofactors and vitamins

NAD biosynthesis, aspartate => quinolinate => NAD (module M00115, partly present):
(1) L-Aspartate => Iminoaspartate. L-Aspartate + NAD+ <=> Iminoaspartate + NADH + H+ (R07410, EC 1.4.1.21). Catalysed by aspartate dehydrogenase: MTTB_04450. Alternatively: L-Aspartate + NADP+ <=> Iminoaspartate + NADPH + H+ (R07407, EC 1.4.1.21). Catalysed by aspartate dehydrogenase: MTTB_04450.
(2) Iminoaspartate => Quinolinate. Quinolinate + 2 H2O + Orthophosphate <=> Iminoaspartate + Glycerone phosphate (R04292, EC 2.5.1.72). Catalysed by quinolinate synthase: MTTB_12210.
(3) Quinolinate => Nicotinate D-ribonucleotide. Nicotinate D-ribonucleotide + Diphosphate + CO2 <=> Quinolinate + 5-Phospho-alpha-D-ribose 1-diphosphate (R03348, EC 2.4.2.19). Catalysed by nicotinate-nucleotide pyrophosphorylase (carboxylating): MTTB_12720.
(4) Nicotinate D-ribonucleotide <=> Deamino-NAD+. ATP + Nicotinate D-ribonucleotide <=> Diphosphate + Deamino-NAD+ (R03005, EC 2.7.7.1). Catalysed by nicotinamide-nucleotide adenylyltransferase: MTTB_07170.
(5) Deamino-NAD+ => NAD+. ATP + Deamino-NAD+ + Ammonia <=> AMP + Diphosphate + NAD+ (R00189, EC 6.3.1.5). Catalysed by NAD+ synthase: MTTB_00830.

Further reactions:
* Nicotinate D-ribonucleotide => Nicotinate D-ribonucleoside. Nicotinate D-ribonucleotide + H2O <=> Nicotinate D-ribonucleoside + Orthophosphate (R03346, EC 3.1.3.5). Catalysed by 5'/3'-nucleotidase: MTTB_00170.
* Nicotinamide D-ribonucleotide <=> NAD+. ATP + Nicotinamide D-ribonucleotide <=> Diphosphate + NAD+ (R00137, EC 2.7.7.1). Catalysed by nicotinamide-nucleotide adenylyltransferase: MTTB_07170.
* NAD+ => NADP+. ATP + NAD+ <=> ADP + NADP+ (R00104, EC 2.7.1.23). Catalysed by NAD+ kinase: MTTB_05090.
* Nicotinamide D-ribonucleotide => Nicotinamide-beta-riboside. Nicotinamide D-ribonucleotide + H2O <=> Nicotinamide-beta-riboside + Orthophosphate (R02323, EC 3.1.3.5). Catalysed by 5'/3'-nucleotidase: MTTB_00170.
